Phosphatidylglycerol biosynthesis in Panthera leo

Class: Phospholipid metabolism. Proteins placed by automatic annotation (unreviewed entries).

Sub-pathway: phosphatidylglycerol from CDP-diacylglycerol
Step 1 of 2: CDP-diacylglycerol--glycerol-3-phosphate 1-phosphatidyltransferase (EC 2.7.8.5). Genes: ENSPLOG00000005964.1 (A0A8C8WRI8)
  a CDP-1,2-diacyl-sn-glycerol + sn-glycerol 3-phosphate = a 1,2-diacyl-sn-glycero-3-phospho-(1'-sn-glycero-3'-phosphate) + CMP + H(+) [RHEA:12593]
